One subsystem of EMBL GEMs Capnocytophaga canis CcD38, a genome-scale metabolic model of Capnocytophaga canis CcD38: 88 reactions and 19 genes.
The model file names no subsystems; reactions are grouped by the subsystem or pathway that their identifiers have in BiGG, VMH, KEGG or MetaCyc, so a group may be only a fragment of its pathway.

reaction | equation | compartment | EC | gene rule | PMID
2-Acyl-sn-glycero-3-phosphoethanolamine (n-C12:0) transporter via facilitated diffusion (periplasm) | 2-Acyl-sn-glycero-3-phosphoethanolamine (n-C12:0) [periplasm] → 2-Acyl-sn-glycero-3-phosphoethanolamine (n-C12:0) [cytosol] | several | - | - | -
2-Acyl-sn-glycero-3-phosphoethanolamine (n-C14:0) transporter via facilitated diffusion (periplasm) | 2-Acyl-sn-glycero-3-phosphoethanolamine (n-C14:0) [periplasm] → 2-Acyl-sn-glycero-3-phosphoethanolamine (n-C14:0) [cytosol] | several | - | - | -
2-Acyl-sn-glycero-3-phosphoethanolamine (n-C14:1) transporter via facilitated diffusion (periplasm) | 2-Acyl-sn-glycero-3-phosphoethanolamine (n-C14:1) [periplasm] → 2-Acyl-sn-glycero-3-phosphoethanolamine (n-C14:1) [cytosol] | several | - | - | -
2-Acyl-sn-glycero-3-phosphoethanolamine (n-C16:0) transporter via facilitated diffusion (periplasm) | 2-Acyl-sn-glycero-3-phosphoethanolamine (n-C16:0) [periplasm] → 2-Acyl-sn-glycero-3-phosphoethanolamine (n-C16:0) [cytosol] | several | - | - | -
2-Acyl-sn-glycero-3-phosphoethanolamine (n-C16:1) transporter via facilitated diffusion (periplasm) | 2-Acyl-sn-glycero-3-phosphoethanolamine (n-C16:1) [periplasm] → 2-Acyl-sn-glycero-3-phosphoethanolamine (n-C16:1) [cytosol] | several | - | - | -
2-Acyl-sn-glycero-3-phosphoethanolamine (n-C18:0) transporter via facilitated diffusion (periplasm) | 2-Acyl-sn-glycero-3-phosphoethanolamine (n-C18:0) [periplasm] → 2-Acyl-sn-glycero-3-phosphoethanolamine (n-C18:0) [cytosol] | several | - | - | -
2-Acyl-sn-glycero-3-phosphoethanolamine (n-C18:1) transporter via facilitated diffusion (periplasm) | 2-Acyl-sn-glycero-3-phosphoethanolamine (n-C18:1) [periplasm] → 2-Acyl-sn-glycero-3-phosphoethanolamine (n-C18:1) [cytosol] | several | - | - | -
2-Acyl-sn-glycero-3-phosphoglycerol (n-C12:0) transporter via facilitated diffusion (periplasm) | 2-Acyl-sn-glycero-3-phosphoglycerol (n-C12:0) [periplasm] → 2-Acyl-sn-glycero-3-phosphoglycerol (n-C12:0) [cytosol] | several | - | - | -
2-Acyl-sn-glycero-3-phosphoglycerol (n-C14:0) transporter via facilitated diffusion (periplasm) | 2-Acyl-sn-glycero-3-phosphoglycerol (n-C14:0) [periplasm] → 2-Acyl-sn-glycero-3-phosphoglycerol (n-C14:0) [cytosol] | several | - | - | -
2-Acyl-sn-glycero-3-phosphoglycerol (n-C14:1) transporter via facilitated diffusion (periplasm) | 2-Acyl-sn-glycero-3-phosphoglycerol (n-C14:1) [periplasm] → 2-Acyl-sn-glycero-3-phosphoglycerol (n-C14:1) [cytosol] | several | - | - | -
2-Acyl-sn-glycero-3-phosphoglycerol (n-C16:0) transporter via facilitated diffusion (periplasm) | 2-Acyl-sn-glycero-3-phosphoglycerol (n-C16:0) [periplasm] → 2-Acyl-sn-glycero-3-phosphoglycerol (n-C16:0) [cytosol] | several | - | - | -
2-Acyl-sn-glycero-3-phosphoglycerol (n-C16:1) transporter via facilitated diffusion (periplasm) | 2-Acyl-sn-glycero-3-phosphoglycerol (n-C16:1) [periplasm] → 2-Acyl-sn-glycero-3-phosphoglycerol (n-C16:1) [cytosol] | several | - | - | -
2-Acyl-sn-glycero-3-phosphoglycerol (n-C18:0) transporter via facilitated diffusion (periplasm) | 2-Acyl-sn-glycero-3-phosphoglycerol (n-C18:0) [periplasm] → 2-Acyl-sn-glycero-3-phosphoglycerol (n-C18:0) [cytosol] | several | - | - | -
2-Acyl-sn-glycero-3-phosphoglycerol (n-C18:1) transporter via facilitated diffusion (periplasm) | 2-Acyl-sn-glycero-3-phosphoglycerol (n-C18:1) [periplasm] → 2-Acyl-sn-glycero-3-phosphoglycerol (n-C18:1) [cytosol] | several | - | - | -
4 hydroxyphenylacetate transport in via proton symport periplasm | H+ [periplasm] + 4-Hydroxyphenylacetate [periplasm] → H+ [cytosol] + 4-Hydroxyphenylacetate [cytosol] | several | - | - | -
N-acetylmuramate transport via PEP:Pyr PTS (periplasm) | Phosphoenolpyruvate [cytosol] + N-Acetylmuramate [periplasm] → N-acetylmuramate 6-phosphate [cytosol] + Pyruvate [cytosol] | several | - | - | -
D-alanyl-D-alanine (DalaDala) transport via ABC system (periplasm) | ATP [cytosol] + H2O [cytosol] + D-Alanyl-D-alanine [periplasm] → ADP [cytosol] + D-Alanyl-D-alanine [cytosol] + H+ [cytosol] + Phosphate [cytosol] | several | - | - | -
Arginine/agmatine antiport (periplasm) | Agmatine [cytosol] + L-Arginine [periplasm] ⇌ L-Arginine [cytosol] + Agmatine [periplasm] | several | - | - | -
L-asparate transport via proton symport (3 H) (periplasm) | L-Aspartate [periplasm] + 3 H+ [periplasm] → L-Aspartate [cytosol] + 3 H+ [cytosol] | several | - | WP_042344487.1 | -
L-aspartate transport in via proton symport (periplasm) | L-Aspartate [periplasm] + H+ [periplasm] → L-Aspartate [cytosol] + H+ [cytosol] | several | - | ACF3OB_RS09655 | -
Calcium transport via ABC system (periplasm) | ATP [cytosol] + H2O [cytosol] + Calcium [periplasm] → ADP [cytosol] + Calcium [cytosol] + H+ [cytosol] + Phosphate [cytosol] | several | 3.6.3.8 | WP_042343880.1 | -
L-Cysteinylglycine (Cys-Gly) transport via ABC system (periplasm) | ATP [cytosol] + H2O [cytosol] + Cys-Gly [periplasm] → ADP [cytosol] + Cys-Gly [cytosol] + H+ [cytosol] + Phosphate [cytosol] | several | - | - | -
CO2 transporter via diffusion (periplasm) | CO2 [periplasm] ⇌ CO2 [cytosol] | several | - | none (spontaneous) | -
D-alanine transport in via proton symport (periplasm) | D-Alanine [periplasm] + H+ [periplasm] → D-Alanine [cytosol] + H+ [cytosol] | several | - | - | -
D-arabinose transport via proton antiport (periplasm) | H+ [periplasm] + D Arabinose [cytosol] → H+ [cytosol] + D Arabinose [periplasm] | several | - | WP_042343453.1 | -
D-lactate transport via proton symport (periplasm) | H+ [periplasm] + D-Lactate [periplasm] ⇌ H+ [cytosol] + D-Lactate [cytosol] | several | - | - | -
Fatty-acid--CoA ligase (isobutanoate transport via vectoral Co-A coupling) | ATP [cytosol] + CoA [cytosol] + H+ [periplasm] + Isobutyrate [periplasm] → AMP [cytosol] + H+ [cytosol] + Diphosphate [cytosol] + Isobutyryl-CoA [cytosol] | several | - | - | -
Iron (II) transport via ABC system (GTP) (periplasm) | GTP [cytosol] + H2O [cytosol] + Fe2+ [periplasm] → Fe2+ [cytosol] + GDP [cytosol] + H+ [cytosol] + Phosphate [cytosol] | several | - | era | -
Iron (III) transport via ABC system (GTP) (periplasm) | GTP [cytosol] + H2O [cytosol] + Fe3+ [periplasm] → Fe3+ [cytosol] + GDP [cytosol] + H+ [cytosol] + Phosphate [cytosol] | several | - | era | -
L-fucose transport via proton symport (periplasm) | L-Fucose [periplasm] + H+ [periplasm] ⇌ L-Fucose [cytosol] + H+ [cytosol] | several | - | WP_042342970.1 | -
Fumarate transport via proton symport (3 H) (periplasm) | Fumarate [periplasm] + 3 H+ [periplasm] → Fumarate [cytosol] + 3 H+ [cytosol] | several | - | WP_042344487.1 | -
Succinate:fumarate antiporter (periplasm) | Succinate [cytosol] + Fumarate [periplasm] ⇌ Fumarate [cytosol] + Succinate [periplasm] | several | - | WP_042344487.1 | -
Succintate transport via proton symport (3 H) (periplasm) | 3 H+ [periplasm] + Succinate [periplasm] → 3 H+ [cytosol] + Succinate [cytosol] | several | - | WP_042344487.1 | -
L-glutamate transport via proton symport, reversible (periplasm) | L-Glutamate [periplasm] + H+ [periplasm] ⇌ L-Glutamate [cytosol] + H+ [cytosol] | several | - | ACF3OB_RS09655 | -
Glycerol transport via channel (periplasm) | Glycerol [cytosol] ⇌ Glycerol [periplasm] | several | - | none (spontaneous) | -
Glutathione export via ABC system (cytoplasm to periplasm) | ATP [cytosol] + Reduced glutathione [cytosol] + H2O [cytosol] → ADP [cytosol] + H+ [cytosol] + Phosphate [cytosol] + Reduced glutathione [periplasm] | several | - | - | -
H2O transport via diffusion (periplasm) | H2O [periplasm] ⇌ H2O [cytosol] | several | - | none (spontaneous) | -
L-histidine transport via ABC system (periplasm) | ATP [cytosol] + H2O [cytosol] + L-Histidine [periplasm] → ADP [cytosol] + H+ [cytosol] + L-Histidine [cytosol] + Phosphate [cytosol] | several | 3.6.3.21 | - | -
L-histidine reversible transport via proton symport (periplasm) | H+ [periplasm] + L-Histidine [periplasm] ⇌ H+ [cytosol] + L-Histidine [cytosol] | several | - | WP_042344690.1 | -
Hypoxanthine transport (periplasm) | Hypoxanthine [periplasm] ⇌ Hypoxanthine [cytosol] | several | - | - | -
L-isoleucine reversible transport via proton symport (periplasm) | H+ [periplasm] + L-Isoleucine [periplasm] ⇌ H+ [cytosol] + L-Isoleucine [cytosol] | several | - | - | -
Na+/myo-inositol symporter (periplasm) | Myo-Inositol [periplasm] + Sodium [periplasm] → Myo-Inositol [cytosol] + Sodium [cytosol] | several | - | ACF3OB_RS01330 | -
KDO(2)-lipid IV A transport via ABC system (periplasm) | ATP [cytosol] + H2O [cytosol] + KDO(2)-lipid IV(A) [cytosol] → ADP [cytosol] + H+ [cytosol] + Phosphate [cytosol] + KDO(2)-lipid IV(A) [periplasm] | several | - | WP_042006235.1 or WP_042344698.1 | -
L-alanyl-D-glutamate transport in via proton symport (periplasm) | L-alanine-D-glutamate [periplasm] + H+ [periplasm] → L-alanine-D-glutamate [cytosol] + H+ [cytosol] | several | - | WP_042344503.1 or WP_042344504.1 | -
L-alanyl-L-glutamate transport in via proton symport (periplasm) | L-alanine-L-glutamate [periplasm] + H+ [periplasm] → L-alanine-L-glutamate [cytosol] + H+ [cytosol] | several | - | WP_042344503.1 or WP_042344504.1 | -
Malate transport via proton symport (3 H) (periplasm) | 3 H+ [periplasm] + L-Malate [periplasm] → 3 H+ [cytosol] + L-Malate [cytosol] | several | - | WP_042344487.1 | -
Methanol reversible transport via diffusion (periplasm) | Methanol [periplasm] ⇌ Methanol [cytosol] | several | - | none (spontaneous) | -
Nickel transport out via antiport (periplasm) | Nickel [cytosol] + H+ [periplasm] + Potassium [periplasm] → H+ [cytosol] + Potassium [cytosol] + Nickel [periplasm] | several | - | - | -
Phosphatidate transport via ABC system (n-C12:0, periplasm) | ATP [cytosol] + H2O [cytosol] + 1,2-didodecanoyl-sn-glycerol 3-phosphate [cytosol] → ADP [cytosol] + H+ [cytosol] + Phosphate [cytosol] + 1,2-didodecanoyl-sn-glycerol 3-phosphate [periplasm] | several | - | WP_042006235.1 or WP_042344698.1 | -
Phosphatidate transport via ABC system (n-C14:0, periplasm) | ATP [cytosol] + H2O [cytosol] + 1,2-ditetradecanoyl-sn-glycerol 3-phosphate [cytosol] → ADP [cytosol] + H+ [cytosol] + Phosphate [cytosol] + 1,2-ditetradecanoyl-sn-glycerol 3-phosphate [periplasm] | several | - | WP_042006235.1 or WP_042344698.1 | -
Phosphatidate transport via ABC system (n-C14:1, periplasm) | ATP [cytosol] + H2O [cytosol] + 1,2-ditetradec-7-enoyl-sn-glycerol 3-phosphate [cytosol] → ADP [cytosol] + H+ [cytosol] + Phosphate [cytosol] + 1,2-ditetradec-7-enoyl-sn-glycerol 3-phosphate [periplasm] | several | - | WP_042006235.1 or WP_042344698.1 | -
Phosphatidate transport via ABC system (n-C16:0, periplasm) | ATP [cytosol] + H2O [cytosol] + 1,2-dihexadecanoyl-sn-glycerol 3-phosphate [cytosol] → ADP [cytosol] + H+ [cytosol] + Phosphate [cytosol] + 1,2-dihexadecanoyl-sn-glycerol 3-phosphate [periplasm] | several | - | WP_042006235.1 or WP_042344698.1 | -
Phosphatidate transport via ABC system (n-C16:1, periplasm) | ATP [cytosol] + H2O [cytosol] + 1,2-dihexadec-9-enoyl-sn-glycerol 3-phosphate [cytosol] → ADP [cytosol] + H+ [cytosol] + Phosphate [cytosol] + 1,2-dihexadec-9-enoyl-sn-glycerol 3-phosphate [periplasm] | several | - | WP_042006235.1 or WP_042344698.1 | -
Phosphatidate transport via ABC system (n-C18:0, periplasm) | ATP [cytosol] + H2O [cytosol] + 1,2-dioctadecanoyl-sn-glycerol 3-phosphate [cytosol] → ADP [cytosol] + H+ [cytosol] + Phosphate [cytosol] + 1,2-dioctadecanoyl-sn-glycerol 3-phosphate [periplasm] | several | - | WP_042006235.1 or WP_042344698.1 | -
Phosphatidate transport via ABC system (n-C18:1, periplasm) | ATP [cytosol] + H2O [cytosol] + 1,2-dioctadec-11-enoyl-sn-glycerol 3-phosphate [cytosol] → ADP [cytosol] + H+ [cytosol] + Phosphate [cytosol] + 1,2-dioctadec-11-enoyl-sn-glycerol 3-phosphate [periplasm] | several | - | WP_042006235.1 or WP_042344698.1 | -
Phenylacetic acid transport via sodium symport MSF | Sodium [periplasm] + Phenylacetic acid [periplasm] ⇌ Sodium [cytosol] + Phenylacetic acid [cytosol] | several | - | - | -
Phosphatidylethanolamine transport via ABC system (n-C12:0, periplasm) | ATP [cytosol] + H2O [cytosol] + Phosphatidylethanolamine (didodecanoyl, n-C12:0) [cytosol] → ADP [cytosol] + H+ [cytosol] + Phosphate [cytosol] + Phosphatidylethanolamine (didodecanoyl, n-C12:0) [periplasm] | several | - | WP_042006235.1 or WP_042342958.1 or WP_042344698.1 | -
Phosphatidylethanolamine transport via ABC system (n-C14:0, periplasm) | ATP [cytosol] + H2O [cytosol] + Phosphatidylethanolamine (ditetradecanoyl, n-C14:0) [cytosol] → ADP [cytosol] + H+ [cytosol] + Phosphate [cytosol] + Phosphatidylethanolamine (ditetradecanoyl, n-C14:0) [periplasm] | several | - | WP_042006235.1 or WP_042344698.1 | -
Phosphatidylethanolamine transport via ABC system (n-C14:1, periplasm) | ATP [cytosol] + H2O [cytosol] + Phosphatidylethanolamine (ditetradec-7-enoyl, n-C14:1) [cytosol] → ADP [cytosol] + H+ [cytosol] + Phosphate [cytosol] + Phosphatidylethanolamine (ditetradec-7-enoyl, n-C14:1) [periplasm] | several | - | WP_042006235.1 or WP_042344698.1 | -
Phosphatidylethanolamine transport via ABC system (n-C16:0, periplasm) | ATP [cytosol] + H2O [cytosol] + Phosphatidylethanolamine (dihexadecanoyl, n-C16:0) [cytosol] → ADP [cytosol] + H+ [cytosol] + Phosphate [cytosol] + Phosphatidylethanolamine (dihexadecanoyl, n-C16:0) [periplasm] | several | - | WP_042006235.1 or WP_042342958.1 or WP_042344698.1 | -
Phosphatidylethanolamine transport via ABC system (n-C16:1, periplasm) | ATP [cytosol] + H2O [cytosol] + Phosphatidylethanolamine (dihexadec-9enoyl, n-C16:1) [cytosol] → ADP [cytosol] + H+ [cytosol] + Phosphate [cytosol] + Phosphatidylethanolamine (dihexadec-9enoyl, n-C16:1) [periplasm] | several | - | WP_042006235.1 or WP_042342958.1 or WP_042344698.1 | -
Phosphatidylethanolamine transport via ABC system (n-C18:0, periplasm) | ATP [cytosol] + H2O [cytosol] + Phosphatidylethanolamine (dioctadecanoyl, n-C18:0) [cytosol] → ADP [cytosol] + H+ [cytosol] + Phosphate [cytosol] + Phosphatidylethanolamine (dioctadecanoyl, n-C18:0) [periplasm] | several | - | WP_042006235.1 or WP_042342958.1 or WP_042344698.1 | -
Phosphatidylethanolamine transport via ABC system (n-C18:1, periplasm) | ATP [cytosol] + H2O [cytosol] + Phosphatidylethanolamine (dioctadec-11-enoyl, n-C18:1) [cytosol] → ADP [cytosol] + H+ [cytosol] + Phosphate [cytosol] + Phosphatidylethanolamine (dioctadec-11-enoyl, n-C18:1) [periplasm] | several | - | WP_042006235.1 or WP_042342958.1 or WP_042344698.1 | -
Phosphatidylglycerol transport via ABC system (n-C12:0, periplasm) | ATP [cytosol] + H2O [cytosol] + Phosphatidylglycerol (didodecanoyl, n-C12:0) [cytosol] → ADP [cytosol] + H+ [cytosol] + Phosphate [cytosol] + Phosphatidylglycerol (didodecanoyl, n-C12:0) [periplasm] | several | - | WP_042006235.1 or WP_042344698.1 | -
Phosphatidylglycerol transport via ABC system (n-C14:0, periplasm) | ATP [cytosol] + H2O [cytosol] + Phosphatidylglycerol (ditetradecanoyl, n-C14:0) [cytosol] → ADP [cytosol] + H+ [cytosol] + Phosphate [cytosol] + Phosphatidylglycerol (ditetradecanoyl, n-C14:0) [periplasm] | several | - | WP_042006235.1 or WP_042344698.1 | -
Phosphatidylglycerol transport via ABC system (n-C14:1, periplasm) | ATP [cytosol] + H2O [cytosol] + Phosphatidylglycerol (ditetradec-7-enoyl, n-C14:1) [cytosol] → ADP [cytosol] + H+ [cytosol] + Phosphate [cytosol] + Phosphatidylglycerol (ditetradec-7-enoyl, n-C14:1) [periplasm] | several | - | WP_042006235.1 or WP_042344698.1 | -
Phosphatidylglycerol transport via ABC system (n-C16:0, periplasm) | ATP [cytosol] + H2O [cytosol] + Phosphatidylglycerol (dihexadecanoyl, n-C16:0) [cytosol] → ADP [cytosol] + H+ [cytosol] + Phosphate [cytosol] + Phosphatidylglycerol (dihexadecanoyl, n-C16:0) [periplasm] | several | - | WP_042006235.1 or WP_042344698.1 | -
Phosphatidylglycerol transport via ABC system (n-C16:1, periplasm) | ATP [cytosol] + H2O [cytosol] + Phosphatidylglycerol (dihexadec-9-enoyl, n-C16:1) [cytosol] → ADP [cytosol] + H+ [cytosol] + Phosphate [cytosol] + Phosphatidylglycerol (dihexadec-9-enoyl, n-C16:1) [periplasm] | several | - | WP_042006235.1 or WP_042344698.1 | -
Phosphatidylglycerol transport via ABC system (n-C18:0, periplasm) | ATP [cytosol] + H2O [cytosol] + Phosphatidylglycerol (dioctadecanoyl, n-C18:0) [cytosol] → ADP [cytosol] + H+ [cytosol] + Phosphate [cytosol] + Phosphatidylglycerol (dioctadecanoyl, n-C18:0) [periplasm] | several | - | WP_042006235.1 or WP_042344698.1 | -
Phosphatidylglycerol transport via ABC system (n-C18:1, periplasm) | ATP [cytosol] + H2O [cytosol] + Phosphatidylglycerol (dioctadec-11-enoyl, n-C18:1) [cytosol] → ADP [cytosol] + H+ [cytosol] + Phosphate [cytosol] + Phosphatidylglycerol (dioctadec-11-enoyl, n-C18:1) [periplasm] | several | - | WP_042006235.1 or WP_042344698.1 | -
Phosphatidylglycerophosphate transport via ABC system (n-C12:0, periplasm) | ATP [cytosol] + H2O [cytosol] + Phosphatidylglycerophosphate (didodecanoyl, n-C12:0) [cytosol] → ADP [cytosol] + H+ [cytosol] + Phosphate [cytosol] + Phosphatidylglycerophosphate (didodecanoyl, n-C12:0) [periplasm] | several | - | WP_042006235.1 or WP_042342958.1 or WP_042344698.1 | -
Phosphatidylglycerophosphate transport via ABC system (n-C14:0, periplasm) | ATP [cytosol] + H2O [cytosol] + Phosphatidylglycerophosphate (ditetradecanoyl, n-C14:0) [cytosol] → ADP [cytosol] + H+ [cytosol] + Phosphate [cytosol] + Phosphatidylglycerophosphate (ditetradecanoyl, n-C14:0) [periplasm] | several | - | WP_042006235.1 or WP_042344698.1 | -
Phosphatidylglycerophosphate transport via ABC system (n-C16:0, periplasm) | ATP [cytosol] + H2O [cytosol] + Phosphatidylglycerophosphate (dihexadecanoyl, n-C16:0) [cytosol] → ADP [cytosol] + H+ [cytosol] + Phosphate [cytosol] + Phosphatidylglycerophosphate (dihexadecanoyl, n-C16:0) [periplasm] | several | - | WP_042006235.1 or WP_042342958.1 or WP_042344698.1 | -
Phosphatidylglycerophosphate transport via ABC system (n-C16:1, periplasm) | ATP [cytosol] + H2O [cytosol] + Phosphatidylglycerophosphate (dihexadec-9-enoyl, n-C16:1) [cytosol] → ADP [cytosol] + H+ [cytosol] + Phosphate [cytosol] + Phosphatidylglycerophosphate (dihexadec-9-enoyl, n-C16:1) [periplasm] | several | - | WP_042006235.1 or WP_042342958.1 or WP_042344698.1 | -
Phosphatidylglycerophosphate transport via ABC system (n-C18:0, periplasm) | ATP [cytosol] + H2O [cytosol] + Phosphatidylglycerophosphate (dioctadecanoyl, n-C18:0) [cytosol] → ADP [cytosol] + H+ [cytosol] + Phosphate [cytosol] + Phosphatidylglycerophosphate (dioctadecanoyl, n-C18:0) [periplasm] | several | - | WP_042006235.1 or WP_042342958.1 or WP_042344698.1 | -
Phosphatidylglycerophosphate transport via ABC system (n-C18:1, periplasm) | ATP [cytosol] + H2O [cytosol] + Phosphatidylglycerophosphate (dioctadec-11-enoyl, n-C18:1) [cytosol] → ADP [cytosol] + H+ [cytosol] + Phosphate [cytosol] + Phosphatidylglycerophosphate (dioctadec-11-enoyl, n-C18:1) [periplasm] | several | - | WP_042006235.1 or WP_042342958.1 or WP_042344698.1 | -
Protoheme transport via ABC system (periplasm) | ATP [cytosol] + H2O [cytosol] + Protoheme [cytosol] → ADP [cytosol] + H+ [cytosol] + Phosphate [cytosol] + Protoheme [periplasm] | several | 3.6.3.41 | yajC and WP_042343263.1 and WP_042344495.1 | -
L-phenylalanine reversible transport via proton symport (periplasm) | H+ [periplasm] + L-Phenylalanine [periplasm] ⇌ H+ [cytosol] + L-Phenylalanine [cytosol] | several | - | WP_042344690.1 | -
Inorganic diphosphatase (one proton translocation) (periplasm) | H2O [cytosol] + Diphosphate [cytosol] → 2 Phosphate [cytosol] + H+ [periplasm] | several | 3.6.1.1 | WP_042343136.1 | -
H+/Propionate symporter (periplasm) | H+ [periplasm] + Propionate (n-C3:0) [periplasm] → H+ [cytosol] + Propionate (n-C3:0) [cytosol] | several | - | - | -
L-Prolinylglycine (Pro-Gly) transport via ABC system (periplasm) | ATP [cytosol] + H2O [cytosol] + L-Prolinylglycine [periplasm] → ADP [cytosol] + H+ [cytosol] + Phosphate [cytosol] + L-Prolinylglycine [cytosol] | several | - | - | -
Putrescine transport via ABC system (periplasm) | ATP [cytosol] + H2O [cytosol] + Putrescine [periplasm] → ADP [cytosol] + H+ [cytosol] + Phosphate [cytosol] + Putrescine [cytosol] | several | 3.6.3.31 | WP_042344135.1 | -
D Tartrate facilitated transport periplasm | D-tartrate [periplasm] ⇌ D-tartrate [cytosol] | several | - | - | -
D-tartrate transport via proton symport (3 H) (periplasm) | 3 H+ [periplasm] + D-tartrate [periplasm] → 3 H+ [cytosol] + D-tartrate [cytosol] | several | - | WP_042344487.1 | -
L-tryptophan reversible transport via proton symport (periplasm) | H+ [periplasm] + L-Tryptophan [periplasm] ⇌ H+ [cytosol] + L-Tryptophan [cytosol] | several | - | WP_042344690.1 | -
L-tyrosine reversible transport via proton symport (periplasm) | H+ [periplasm] + L-Tyrosine [periplasm] ⇌ H+ [cytosol] + L-Tyrosine [cytosol] | several | - | WP_042344690.1 | -
Indole transport via proton symport, irreversible (periplasm) | H+ [cytosol] + Indole [cytosol] → H+ [periplasm] + Indole [periplasm] | several | - | WP_052458096.1 | -
Indole transport via proton symport, reversible (periplasm) | H+ [periplasm] + Indole [periplasm] ⇌ H+ [cytosol] + Indole [cytosol] | several | - | - | -

Genes: WP_042344487.1, ACF3OB_RS09655, WP_042343880.1, WP_042343453.1, era, WP_042342970.1, WP_042344690.1, WP_052458096.1, ACF3OB_RS01330, WP_042006235.1, WP_042344698.1, WP_042344503.1, WP_042344504.1, WP_042342958.1, yajC, WP_042343263.1, WP_042344495.1, WP_042343136.1, WP_042344135.1

Subsystem: Transport, Inner Membrane